L-tyrosine biosynthesis in Lacrimispora xylanisolvens

Class: Amino-acid biosynthesis. Proteins placed by automatic annotation (unreviewed entries).

Sub-pathway: (4-hydroxyphenyl)pyruvate from prephenate (NAD(+) route)
Step 1 of 1: prephenate dehydrogenase (EC 1.3.1.12). Genes: BXY41_10393 (A0A2S6HVI1)
  prephenate + NAD(+) = 3-(4-hydroxyphenyl)pyruvate + CO2 + NADH [RHEA:13869]
